Type X secretion system in Ralstonia pseudosolanacearum GMI1000

Genome GCF_000009125.1 (Betaproteobacteria); 1 of 6 orthologous groups present.

- ChiX, Type X secretion system peptidoglycan hydrolase component ChiX (COG6078): RS_RS20785 (WP_011004064.1, 282 aa)
Not found in this genome: ChiW (COG6077), ChiY (COG6079), ChiZ (COG6080), LydA (COG6081), ZliS (COG3926)
